Chromatin organisation > histone modifications > histone lysine methylation/demethylation > class III/Trithorax histone methyltransferase component
Arabidopsis thaliana, MapMan bin assignment (Mercator4 X4, Ensembl Plants 39)

Identifier: 12.3.3.5
Parent bin: Chromatin organisation > histone modifications > histone lysine methylation/demethylation

Genes assigned to this bin (6):
SDG25, SDG16, SDG14, SDG38, SDG35, SDG2
